Lysine biosynthesis - Orbus wheelerorum
KEGG pathway owh00300
Organism: Orbus wheelerorum (Prokaryotes > Bacteria > other Gammaproteobacteria > Orbus)
Derived from the reference map by orthology, which does not show that the pathway is active here.
Class: Metabolism > Amino acid metabolism

Lysine biosynthesis, succinyl-DAP pathway, aspartate => lysine (module M00016, complete in this genome)
1) L-Aspartate => 4-Phospho-L-aspartate. ATP + L-Aspartate <=> ADP + 4-Phospho-L-aspartate (R00480, EC 2.7.2.4). Catalysed by aspartate kinase: lysC (RHO14_10440); bifunctional aspartokinase / homoserine dehydrogenase 1: thrA (RHO14_12205).
2) 4-Phospho-L-aspartate => L-Aspartate 4-semialdehyde. L-Aspartate 4-semialdehyde + Orthophosphate + NADP+ <=> 4-Phospho-L-aspartate + NADPH + H+ (R02291, EC 1.2.1.11). Catalysed by aspartate-semialdehyde dehydrogenase: asd (RHO14_00430).
3) L-Aspartate 4-semialdehyde => (2S,4S)-4-Hydroxy-2,3,4,5-tetrahydrodipicolinate. L-Aspartate 4-semialdehyde + Pyruvate <=> (2S,4S)-4-Hydroxy-2,3,4,5-tetrahydrodipicolinate + H2O (R10147, EC 4.3.3.7). Catalysed by 4-hydroxy-tetrahydrodipicolinate synthase: dapA (RHO14_05670).
4) (2S,4S)-4-Hydroxy-2,3,4,5-tetrahydrodipicolinate => 2,3,4,5-Tetrahydrodipicolinate. 2,3,4,5-Tetrahydrodipicolinate + NAD+ + H2O <=> (2S,4S)-4-Hydroxy-2,3,4,5-tetrahydrodipicolinate + NADH + H+ (R04198, EC 1.17.1.8). Catalysed by 4-hydroxy-tetrahydrodipicolinate reductase: dapB (RHO14_11050). Alternatively: 2,3,4,5-Tetrahydrodipicolinate + NADP+ + H2O <=> (2S,4S)-4-Hydroxy-2,3,4,5-tetrahydrodipicolinate + NADPH + H+ (R04199, EC 1.17.1.8). Catalysed by 4-hydroxy-tetrahydrodipicolinate reductase: dapB.
5) 2,3,4,5-Tetrahydrodipicolinate => N-Succinyl-2-L-amino-6-oxoheptanedioate. Succinyl-CoA + 2,3,4,5-Tetrahydrodipicolinate + H2O <=> CoA + N-Succinyl-2-L-amino-6-oxoheptanedioate (R04365, EC 2.3.1.117). Catalysed by 2,3,4,5-tetrahydropyridine-2,6-dicarboxylate N-succinyltransferase: dapD (RHO14_09890).
6) N-Succinyl-2-L-amino-6-oxoheptanedioate <=> N-Succinyl-LL-2,6-diaminoheptanedioate. N-Succinyl-LL-2,6-diaminoheptanedioate + 2-Oxoglutarate <=> N-Succinyl-2-L-amino-6-oxoheptanedioate + L-Glutamate (R04475, EC 2.6.1.17). Catalysed by acetylornithine/N-succinyldiaminopimelate aminotransferase: RHO14_01050.
7) N-Succinyl-LL-2,6-diaminoheptanedioate => LL-2,6-Diaminoheptanedioate. N-Succinyl-LL-2,6-diaminoheptanedioate + H2O <=> Succinate + LL-2,6-Diaminoheptanedioate (R02734, EC 3.5.1.18). Catalysed by succinyl-diaminopimelate desuccinylase: dapE (RHO14_04870).
8) LL-2,6-Diaminoheptanedioate <=> meso-2,6-Diaminoheptanedioate (R02735, EC 5.1.1.7). Catalysed by diaminopimelate epimerase: dapF (RHO14_06475).
9) meso-2,6-Diaminoheptanedioate => L-Lysine. meso-2,6-Diaminoheptanedioate <=> L-Lysine + CO2 (R00451, EC 4.1.1.20). Catalysed by diaminopimelate decarboxylase: lysA (RHO14_06470).

Further reactions
* 2-Oxoadipate <=> L-2-Aminoadipate. L-2-Aminoadipate + 2-Oxoglutarate <=> 2-Oxoadipate + L-Glutamate (R01939, EC 2.6.1.39). Catalysed by 2-aminoadipate transaminase: RHO14_10770.
* meso-2,6-Diaminoheptanedioate => UDP-N-acetylmuramoyl-L-alanyl-gamma-D-glutamyl-meso-2,6-diaminopimelate. ATP + UDP-N-acetylmuramoyl-L-alanyl-D-glutamate + meso-2,6-Diaminoheptanedioate <=> ADP + Orthophosphate + UDP-N-acetylmuramoyl-L-alanyl-gamma-D-glutamyl-meso-2,6-diaminopimelate (R02788, EC 6.3.2.13). Catalysed by UDP-N-acetylmuramoyl-L-alanyl-D-glutamate--2,6-diaminopimelate ligase: murE (RHO14_03800).
* UDP-N-acetylmuramoyl-L-alanyl-gamma-D-glutamyl-meso-2,6-diaminopimelate => UDP-N-acetylmuramoyl-L-alanyl-D-glutamyl-6-carboxy-L-lysyl-D-alanyl-D-alanine. ATP + UDP-N-acetylmuramoyl-L-alanyl-gamma-D-glutamyl-meso-2,6-diaminopimelate + D-Alanyl-D-alanine <=> ADP + Orthophosphate + UDP-N-acetylmuramoyl-L-alanyl-D-glutamyl-6-carboxy-L-lysyl-D-alanyl-D-alanine (R04617, EC 6.3.2.10). Catalysed by UDP-N-acetylmuramoyl-tripeptide--D-alanyl-D-alanine ligase: murF (RHO14_03805).
* L-Homoserine <=> L-Aspartate 4-semialdehyde. L-Homoserine + NAD+ <=> L-Aspartate 4-semialdehyde + NADH + H+ (R01773, EC 1.1.1.3). Catalysed by bifunctional aspartokinase / homoserine dehydrogenase 1: thrA.
* L-Homoserine <=> L-Aspartate 4-semialdehyde. L-Homoserine + NADP+ <=> L-Aspartate 4-semialdehyde + NADPH + H+ (R01775, EC 1.1.1.3). Catalysed by bifunctional aspartokinase / homoserine dehydrogenase 1: thrA.

Modules complete in this genome
* Lysine biosynthesis, succinyl-DAP pathway, aspartate => lysine (M00016)
